NAD(+) biosynthesis in Allosphingorhabdus lutea

Class: Cofactor biosynthesis. Proteins placed by automatic annotation (unreviewed entries).

Sub-pathway: iminoaspartate from L-aspartate (oxidase route)
Step 1 of 1: L-aspartate oxidase (EC 1.4.3.16). Genes: LPB140_03930 (A0A1L3JAE3)
  L-aspartate + O2 = iminosuccinate + H2O2 [RHEA:25876]

Sub-pathway: quinolinate from iminoaspartate
Step 1 of 1: quinolinate synthase (EC 2.5.1.72). Genes: nadA (LPB140_02385, A0A1L3J9P1)
  iminosuccinate + dihydroxyacetone phosphate = quinolinate + phosphate + 2 H2O + H(+) [RHEA:25888]

Sub-pathway: nicotinate D-ribonucleotide from quinolinate
Step 1 of 1: nicotinate-nucleotide diphosphorylase (carboxylating) (EC 2.4.2.19). Genes: LPB140_02380 (A0A1L3J9S0)
  nicotinate beta-D-ribonucleotide + CO2 + diphosphate = quinolinate + 5-phospho-alpha-D-ribose 1-diphosphate + 2 H(+) [RHEA:12733]

Sub-pathway: deamido-NAD(+) from nicotinate D-ribonucleotide
Step 1 of 1: nicotinate-nucleotide adenylyltransferase (EC 2.7.7.18). Genes: nadD (LPB140_10140, A0A1L3JD77)
  nicotinate beta-D-ribonucleotide + ATP + H(+) = deamido-NAD(+) + diphosphate [RHEA:22860]

Sub-pathway: NAD(+) from deamido-NAD(+) (L-Gln route)
Step 1 of 1: NAD(+) synthase (glutamine-hydrolyzing) (EC 6.3.5.1). Genes: nadE (LPB140_02310, A0A1L3J9N1)
  deamido-NAD(+) + L-glutamine + ATP + H2O = L-glutamate + AMP + diphosphate + NAD(+) + H(+) [RHEA:24384]
